CTP biosynthesis via salvage pathway in Mitsuokella multacida DSM 20544

Class: Pyrimidine metabolism. Proteins placed by automatic annotation (unreviewed entries).

Sub-pathway: CTP from cytidine
Step 1 of 3: uridine/cytidine kinase (EC 2.7.1.48). Genes: udk (MITSMUL_04897, C9KNU5)
  uridine + ATP = UMP + ADP + H(+) [RHEA:16825]
  cytidine + ATP = CMP + ADP + H(+) [RHEA:24674]
